# ABC transporters - Streptococcus pantholopis
KEGG pathway spat02010
Organism: Streptococcus pantholopis (Prokaryotes > Bacteria > Bacilli > Streptococcus)
Derived from the reference map by orthology, which does not show that the pathway is active here.
Class: Environmental Information Processing > Membrane transport

The ATP-binding cassette (ABC) transporters form one of the largest known protein families, and are widespread in bacteria, archaea, and eukaryotes. They couple ATP hydrolysis to active transport of a wide variety of substrates such as ions, sugars, lipids, sterols, peptides, proteins, and drugs. The structure of a prokaryotic ABC transporter usually consists of three components; typically two integral membrane proteins each having six transmembrane segments, two peripheral proteins that bind and hydrolyze ATP, and a periplasmic (or lipoprotein) substrate-binding protein. Many of the genes for the three components form operons as in fact observed in many bacterial and archaeal genomes. On the other hand, in a typical eukaryotic ABC transporter, the membrane spanning protein and the ATP-binding protein are fused, forming a multi-domain protein with the membrane-spanning domain (MSD) and the nucleotide-binding domain (NBD).

## Interactions and regulation (reference wiring, genes placed by orthology)
Key: -> activation, -| inhibition, => induced expression, =| repressed expression, --- binding, -+- dissociation, ..> indirect effect, -/- lost interaction, ... state change.
Orthophosphate is linked to the complex of A0O21_04770 [pstB]/A0O21_04775 [pstB] + A0O21_04780 [pstA] + A0O21_04785 [pstC] + A0O21_04790 [pstS] (relation type not given)
L-Glutamine is linked to the complex of A0O21_03355 [glnQ] + A0O21_03360 [glnH] (relation type not given)
L-Aspartate/L-Glutamate/L-Glutamine is linked to the complex of A0O21_02545 [peb1A] + A0O21_02535 [peb1B]/A0O21_02540 [peb1B] + A0O21_02550 [peb1C] (relation type not given)
Spermidine/Putrescine is linked to the complex of A0O21_04000 [potA] + A0O21_04005 [potB] + A0O21_04015 [potC] + A0O21_04020 [potD] (relation type not given)
L-Cystine is linked to the complex of A0O21_07315 [tcyC] + A0O21_07320 [tcyB] + A0O21_01080 [tcyA]/A0O21_07325 [tcyA] (relation type not given)
L-Cystine is linked to the complex of A0O21_03765 [tcyN] + A0O21_03760 [tcyM] + A0O21_03755 [tcyL] + A0O21_03750 [tcyK] (relation type not given)
L-Arginine/L-Lysine/L-Histidine is linked to the complex of A0O21_03405 [artP]/A0O21_03415 [artP] + A0O21_06665 [artQ] + glnQ (relation type not given)
Maltose/Maltodextrin is linked to A0O21_03370 [msmX] (relation type not given)
Betaine/Choline/L-Proline is linked to the complex of A0O21_08170 [proV] + A0O21_08165 [proW] (relation type not given)
Betaine/Choline/L-Proline is linked to the complex of A0O21_03715 [opuA] + A0O21_03705 [opuBD]/A0O21_03720 [opuBD] + A0O21_03710 [opuC] (relation type not given)
Galactose oligosaccharide/Cyclomaltodextrin/Maltodextrin is linked to the complex of A0O21_03370 [msmX] + A0O21_03375 [ganQ] + A0O21_03380 [ganP] + A0O21_03385 [cycB] (relation type not given)
L-Lysine is linked to the complex of A0O21_07710 [lysY] + A0O21_07705 [lysX1] (relation type not given)
L-Valine/L-Leucine/L-Isoleucine is linked to the complex of A0O21_01755 [livF] + A0O21_01750 [livG] + A0O21_01745 [livM] + A0O21_01735 [livK] (relation type not given)
Bacitracin is linked to the complex of A0O21_04530 [braD] + A0O21_04535 [braE] (relation type not given)
Melibiose/Raffinose/Isomaltotriose is linked to A0O21_03370 [msmX] (relation type not given)
Mannitol/D-Sorbitol is linked to A0O21_03370 [msmX] (relation type not given)
D-Methionine is linked to the complex of A0O21_01095 [metN] + A0O21_01100 [metI] + A0O21_01085 [metQ] (relation type not given)
Sucrose/Maltose/alpha,alpha-Trehalose is linked to A0O21_03370 [msmX] (relation type not given)
Oligopeptide is linked to the complex of A0O21_07600 [oppF] + A0O21_07605 [oppD] + A0O21_07610 [oppC] + A0O21_07615 [oppB] + A0O21_07620 [oppA] (relation type not given)
Cellobiose is linked to A0O21_03370 [msmX] (relation type not given)
alpha-1,5-L-Arabinobiose/alpha-1,5-L-Arabinotriose/alpha-1,5-L-Arabinotetraose is linked to A0O21_03370 [msmX] (relation type not given)
Chitobiose is linked to A0O21_03370 [msmX] (relation type not given)
D-Glucose/D-Mannose is linked to A0O21_03370 [msmX] (relation type not given)
Adenosine/Inosine/Uridine is linked to the complex of A0O21_04715 [bmpA] + A0O21_04700 [nupC] + A0O21_04710 [nupA] + A0O21_04705 [nupB] (relation type not given)
Zinc cation is linked to the complex of A0O21_10305 [znuC] + A0O21_10310 [znuB] + A0O21_02965 [znuA] (relation type not given)
Fe2+/Fe3+/Copper is linked to the complex of A0O21_04125 [mtsB] + A0O21_04130 [mtsC] + A0O21_04120 [mtsA] (relation type not given)
AI-2/D-Ribose/D-Xylose is linked to A0O21_10430 [rbsB] (relation type not given)
Biotin is linked to A0O21_02665 [bioY] (relation type not given)
Biotin is linked to the complex of A0O21_01120 [ecfT]/A0O21_09540 [ecfT] + cbiO + A0O21_02665 [bioY] (relation type not given)

## Genes
A0O21_04020: spermidine/putrescine ABC transporter substrate-binding protein [K11069]
A0O21_04015: spermidine/putrescine ABC transporter permease [K11070]
A0O21_04005: spermidine/putrescine ABC transporter permease [K11071]
A0O21_04000: spermidine/putrescine ABC transporter ATP-binding protein [K11072; EC 7.6.2.11]
A0O21_08165: glycine/betaine ABC transporter permease [K02001]
A0O21_08170: glycine betaine/L-proline ABC transporter ATP-binding protein [K02000; EC 7.6.2.9]
A0O21_03710: glycine/betaine ABC transporter substrate-binding protein [K05845]
A0O21_03705: glycine/betaine ABC transporter permease [K05846]
A0O21_03720: glycine/betaine ABC transporter permease [K05846]
A0O21_03715: glycine/betaine ABC transporter ATP-binding protein [K05847; EC 7.6.2.9]
A0O21_03370: sugar ABC transporter ATP-binding protein [K10112; EC 7.5.2.-]
A0O21_03385: sugar ABC transporter substrate-binding protein [K15770]
A0O21_03380: sugar ABC transporter permease [K15771]
A0O21_03375: sugar ABC transporter permease [K15772]
A0O21_04715: hypothetical protein [K07335]
A0O21_04705: branched-chain amino acid ABC transporter permease [K23535]
A0O21_04700: sugar ABC transporter permease [K23536]
A0O21_04710: heme ABC transporter ATP-binding protein [K23537]
A0O21_10430: GntR family transcriptional regulator [K10439]
A0O21_04790: phosphate-binding protein [K02040]
A0O21_04785: phosphate ABC transporter permease subunit PstC [K02037]
A0O21_04780: phosphate ABC transporter, permease protein PstA [K02038]
A0O21_04770: phosphate ABC transporter ATP-binding protein [K02036; EC 7.3.2.1]
A0O21_04775: phosphate ABC transporter ATP-binding protein [K02036; EC 7.3.2.1]
A0O21_03360: amino acid ABC transporter permease [K10036]
A0O21_03355: peptide ABC transporter ATP-binding protein [K10038; EC 7.4.2.1]
A0O21_02545: glutamine ABC transporter substrate-binding protein [K10039]
A0O21_02535: glutamine ABC transporter permease [K10040]
A0O21_02540: glutamine ABC transporter permease [K10040]
A0O21_02550: ABC transporter [K10041; EC 7.4.2.1]
A0O21_01080: amino acid ABC transporter substrate-binding protein [K02424]
A0O21_07325: amino acid ABC transporter substrate-binding protein [K02424]
A0O21_07320: amino acid ABC transporter permease [K10009]
A0O21_07315: amino acid ABC transporter ATP-binding protein [K10010; EC 7.4.2.1]
A0O21_03750: amino acid ABC transporter substrate-binding protein [K16957]
A0O21_03755: amino acid ABC transporter permease [K16958]
A0O21_03760: amino acid ABC transporter permease [K16959]
A0O21_03765: amino acid ABC transporter ATP-binding protein [K16960; EC 7.4.2.1]
A0O21_03405: amino acid ABC transporter substrate-binding protein [K23059]
A0O21_03415: amino acid ABC transporter substrate-binding protein [K23059]
A0O21_06665: glutamine ABC transporter permease [K17077]
glnQ (A0O21_06660): glutamine ABC transporter ATP-binding protein [K23060; EC 7.4.2.1]
A0O21_07705: glutamine ABC transporter substrate-binding protein [K17073]
A0O21_07710: ABC transporter [K17076]
A0O21_01735: branched-chain amino acid ABC transporter substrate-binding protein [K01999]
A0O21_01745: branched-chain amino acid ABC transporter permease [K01998]
A0O21_01750: ABC transporter ATP-binding protein [K01995]
A0O21_01755: ABC transporter ATP-binding protein [K01996]
A0O21_01085: O-sialoglycoprotein endopeptidase [K02073]
A0O21_01100: methionine ABC transporter permease [K02072]
A0O21_01095: methionine ABC transporter ATP-binding protein [K02071]
A0O21_07620: ABC transporter substrate-binding protein [K15580]
A0O21_07615: peptide ABC transporter permease [K15581]
A0O21_07610: peptide ABC transporter permease [K15582]
A0O21_07605: peptide ABC transporter ATP-binding protein [K15583]
A0O21_07600: peptide ABC transporter substrate-binding protein [K10823]
A0O21_02965: zinc-binding protein AdcA [K09815]
A0O21_10310: zinc ABC transporter permease [K09816]
A0O21_10305: zinc ABC transporter ATP-binding protein [K09817; EC 7.2.2.20]
A0O21_04120: manganese ABC transporter substrate-binding protein [K11704]
A0O21_04130: manganese ABC transporter substrate-binding protein [K11705]
A0O21_04125: manganese ABC transporter ATP-binding protein [K11706]
A0O21_02665: BioY family transporter [K03523]
A0O21_01120: cobalt ABC transporter permease [K16785]
A0O21_09540: cobalt ABC transporter permease [K16785]
cbiO (A0O21_09550): energy-coupling factor transporter ATPase [K16786; EC 7.-.-.-]
cbiO (A0O21_09545): energy-coupling factor transporter ATPase [K16787; EC 7.-.-.-]
A0O21_07825: multidrug ABC transporter permease [K11051]
A0O21_07830: ABC transporter ATP-binding protein [K11050]
A0O21_08965: multidrug ABC transporter permease [K20491]
A0O21_08960: multidrug ABC transporter permease [K20492]
A0O21_08970: lantibiotic ABC transporter ATP-binding protein [K20490]
A0O21_04535: ABC transporter permease [K19084]
A0O21_04530: bacteriocin ABC transporter ATP-binding protein [K19083]
A0O21_02860: cell division protein FtsX [K09811]
A0O21_02855: cell division ATP-binding protein FtsE [K09812]
A0O21_06880: multidrug ABC transporter ATP-binding protein [K18889]
A0O21_06875: multidrug ABC transporter ATP-binding protein [K18890]
A0O21_00740: ABC transporter ATP-binding protein [K18104; EC 7.6.2.2]
A0O21_08915: hypothetical protein [K18104; EC 7.6.2.2]
A0O21_03655: multidrug ABC transporter ATP-binding protein [K18887]
A0O21_03690: multidrug ABC transporter ATP-binding protein [K18887]
A0O21_04400: multidrug ABC transporter ATP-binding protein [K18887]
A0O21_03660: multidrug ABC transporter ATP-binding protein [K18888]
A0O21_03695: ABC transporter [K18888]
A0O21_04405: sugar ABC transporter ATP-binding protein [K18888]
A0O21_08660: peptide ABC transporter ATP-binding protein [K12292; EC 3.4.22.-]
